One subsystem of EMBL GEMs Mycobacterium kansasii ATCC 12478, a genome-scale metabolic model of Mycobacterium kansasii ATCC 12478: 4 reactions and 5 genes.
The model file names no subsystems; reactions are grouped by the subsystem or pathway that their identifiers have in BiGG, VMH, KEGG or MetaCyc, so a group may be only a fragment of its pathway.

- H2O + Acetamide => Acetate + Ammonium in the cytosol. Amidase (EC 3.5.1.4), encoded by MKAN_RS04595 [WP_036392642_1].
- Choline + Nicotinamide adenine dinucleotide => Betaine aldehyde + H+ + Nicotinamide adenine dinucleotide - reduced in the cytosol. Choline dehydrogenase (EC 1.1.1.1), encoded by MKAN_RS06285 [WP_023366315_1] or mftG [WP_023370912_1] or adhE [WP_023372055_1].
- D-Alanine + H2O + O2 => Hydrogen peroxide + Ammonium + Pyruvate in the cytosol. D amino acid oxidase (EC 1.4.3.3), encoded by MKAN_RS00870 [WP_036394070_1].
- H+ + Ammonium hydroxide <=> H2O + Ammonium in the cytosol. NH4OH dissociation, no gene assigned.

Genes: MKAN_RS04595, MKAN_RS06285, mftG, adhE, MKAN_RS00870

Subsystem: Other Amino Acid Metabolism